L-valine biosynthesis in Bradyrhizobium hipponense

Class: Amino-acid biosynthesis. Proteins placed by automatic annotation (unreviewed entries).

Sub-pathway: L-valine from pyruvate
Step 1 of 4: acetolactate synthase (EC 2.2.1.6). Genes: FXV83_17400 (A0A5S4YMU9), ilvN (FXV83_17405, A0A5S4YNT6)
  2 pyruvate + H(+) = (2S)-2-acetolactate + CO2 [RHEA:25249]
Step 2 of 4: ketol-acid reductoisomerase (NADP(+)) (EC 1.1.1.86); ketol-acid reductoisomerase [NAD(P)(+)] (EC 1.1.1.383). Genes: ilvC (FXV83_17425, A0A5S4YMH7)
  (2R)-2,3-dihydroxy-3-methylbutanoate + NADP(+) = (2S)-2-acetolactate + NADPH + H(+) [RHEA:22068]
  (2R,3R)-2,3-dihydroxy-3-methylpentanoate + NADP(+) = (S)-2-ethyl-2-hydroxy-3-oxobutanoate + NADPH + H(+) [RHEA:13493]
Step 3 of 4: dihydroxy-acid dehydratase (EC 4.2.1.9). Genes: ilvD (FXV83_07250, A0A5S4YSL5), ilvD (FXV83_22130, A0A5S4YVP9)
  (2R)-2,3-dihydroxy-3-methylbutanoate = 3-methyl-2-oxobutanoate + H2O [RHEA:24809]
  (2R,3R)-2,3-dihydroxy-3-methylpentanoate = (S)-3-methyl-2-oxopentanoate + H2O [RHEA:27694]
Step 3 of 4: dihydroxy-acid dehydratase (EC 4.2.1.9). Genes: ilvD (FXV83_13920, A0A5S4YPS6)
  (2R,3R)-2,3-dihydroxy-3-methylpentanoate = (S)-3-methyl-2-oxopentanoate + H2O [RHEA:27694]
  (2R)-2,3-dihydroxy-3-methylbutanoate = 3-methyl-2-oxobutanoate + H2O [RHEA:24809]
Step 4 of 4: branched-chain-amino-acid transaminase (EC 2.6.1.42). Genes: FXV83_11720 (A0A5S4YQM1)
  L-isoleucine + 2-oxoglutarate = (S)-3-methyl-2-oxopentanoate + L-glutamate [RHEA:24801]
  L-leucine + 2-oxoglutarate = 4-methyl-2-oxopentanoate + L-glutamate [RHEA:18321]
  L-valine + 2-oxoglutarate = 3-methyl-2-oxobutanoate + L-glutamate [RHEA:24813]
